L-fucose degradation in Lachnoanaerobaculum saburreum F0468

Class: Carbohydrate degradation. Proteins placed by automatic annotation (unreviewed entries).

Sub-pathway: L-lactaldehyde and glycerone phosphate from L-fucose
Step 1 of 3: L-fucose isomerase (EC 5.3.1.25). Genes: fucI (HMPREF9970_2382, I0R6P9)
  L-fucose = L-fuculose [RHEA:17233]
